CTP biosynthesis via de novo pathway in Micromonospora echinospora

Class: Pyrimidine metabolism. Proteins placed by automatic annotation (unreviewed entries).

Sub-pathway: UDP from UMP (UMPK route)
Step 1 of 1: UMP kinase (EC 2.7.4.22). Genes: pyrH (GA0070618_0508, A0A1C4UNN0)
  UMP + ATP = UDP + ADP [RHEA:24400]

Sub-pathway: CTP from UDP
Step 2 of 2: CTP synthase (glutamine hydrolyzing) (EC 6.3.4.2). Genes: pyrG (GA0070618_6347, A0A1C5A5F4)
  UTP + L-glutamine + ATP + H2O = CTP + L-glutamate + ADP + phosphate + 2 H(+) [RHEA:26426]
  L-glutamine + H2O = L-glutamate + NH4(+) [RHEA:15889]
  UTP + NH4(+) + ATP = CTP + ADP + phosphate + 2 H(+) [RHEA:16597]
